Asparagine biosynthesis in Aureimonas AU20

Genome GCF_001442755.1 (Alphaproteobacteria); 1 of 2 orthologous groups present.

- AsnB, Asparagine synthetase B (glutamine-hydrolyzing) (COG0367; EC 6.3.5.4): M673_RS15465 (WP_061976912.1, 591 aa)
Not found in this genome: AsnA (COG2502)
